Transport, Outer Membrane in Idiomarina indica CGMCC 1 10824
Subsystem of EMBL GEMs Idiomarina indica CGMCC 1 10824, a genome-scale metabolic model of Idiomarina indica CGMCC 1 10824. It holds 17 reactions and 6 genes.
The model file names no subsystems; reactions are grouped by the subsystem or pathway that their identifiers have in BiGG, VMH, KEGG or MetaCyc, so a group may be only a fragment of its pathway.

reaction | equation | compartment | EC | gene rule | PMID
2-oxobutanoate transport via diffusion (extracellular to periplasm) | 2-Oxobutanoate [extracellular space] ⇌ 2-Oxobutanoate [periplasm] | several | - | WP_092592460.1 | -
Arsenate transporter (extracellular to periplasm) | Arsenate [extracellular space] ⇌ Arsenate [periplasm] | several | - | WP_092592460.1 | -
Benzyl alcohol transport via diffusion (extraorganism to periplasm) | Benzyl alcohol [periplasm] ⇌ Benzyl alcohol [extracellular space] | several | - | WP_092592460.1 | -
Chloramphenicol transport via TolC system | Chloramphenicol [periplasm] + H+ [periplasm] → H+ [cytosol] + Chloramphenicol [extracellular space] | several | - | (WP_092590617.1 and WP_092590619.1 and WP_092591625.1) or (WP_092590619.1 and WP_092591625.1 and WP_092593583.1) or (WP_092590619.1 and WP_092591625.1 and WP_092593814.1) | -
Doxorubicin transport via TolC system | Doxorubicin [periplasm] + H+ [periplasm] → H+ [cytosol] + Doxorubicin [extracellular space] | several | - | (WP_092590617.1 and WP_092590619.1 and WP_092591625.1) or (WP_092590619.1 and WP_092591625.1 and WP_092593583.1) or (WP_092590619.1 and WP_092591625.1 and WP_092593814.1) | -
Fusidic acid transport via TolC system | Fusidic acid [periplasm] + H+ [periplasm] → H+ [cytosol] + Fusidic acid [extracellular space] | several | - | (WP_092590617.1 and WP_092590619.1 and WP_092591625.1) or (WP_092590619.1 and WP_092591625.1 and WP_092593583.1) or (WP_092590619.1 and WP_092591625.1 and WP_092593814.1) | -
Guanine transport via diffusion (extracellular to periplasm) | Guanine [extracellular space] ⇌ Guanine [periplasm] | several | - | WP_092592460.1 | -
4-hydroxyphenylacetate transport via diffusion (extracellular to periplasm) | 4-Hydroxyphenylacetate [extracellular space] ⇌ 4-Hydroxyphenylacetate [periplasm] | several | - | - | -
Isobutyrate transport via diffusion (extracellular to periplasm) | Isobutyrate [extracellular space] ⇌ Isobutyrate [periplasm] | several | - | WP_092592460.1 | -
KDO(2)-lipid IV A transport via vector (periplasm to extracellular) | KDO(2)-lipid IV(A) [periplasm] → KDO(2)-lipid IV(A) [extracellular space] | several | - | - | -
Minocycline transport via TolC system | H+ [periplasm] + Minocycline [periplasm] → H+ [cytosol] + Minocycline [extracellular space] | several | - | (WP_092590617.1 and WP_092590619.1 and WP_092591625.1) or (WP_092590619.1 and WP_092591625.1 and WP_092593583.1) or (WP_092590619.1 and WP_092591625.1 and WP_092593814.1) | -
Toluene  outer membrane porin transport | Toluene [extracellular space] ⇌ Toluene [periplasm] | several | - | WP_092592460.1 | -
Tetracycline transport via TolC system | H+ [periplasm] + Tetracycline [periplasm] → H+ [cytosol] + Tetracycline [extracellular space] | several | - | (WP_092590617.1 and WP_092590619.1 and WP_092591625.1) or (WP_092590619.1 and WP_092591625.1 and WP_092593583.1) or (WP_092590619.1 and WP_092591625.1 and WP_092593814.1) | -
Novobiocin transport via diffusion (extracellular to periplasm) | Novobiocin [extracellular space] ⇌ Novobiocin [periplasm] | several | - | none (spontaneous) | -
Novobiocin transport via TolC system | H+ [periplasm] + Novobiocin [periplasm] → H+ [cytosol] + Novobiocin [extracellular space] | several | - | (WP_092590617.1 and WP_092590619.1 and WP_092591625.1) or (WP_092590619.1 and WP_092591625.1 and WP_092593583.1) or (WP_092590619.1 and WP_092591625.1 and WP_092593814.1) | -
Rifampin transport via diffusion (extracellular to periplasm) | Rifampin [extracellular space] ⇌ Rifampin [periplasm] | several | - | none (spontaneous) | -
Rifampin transport via TolC system | H+ [periplasm] + Rifampin [periplasm] → H+ [cytosol] + Rifampin [extracellular space] | several | - | (WP_092590617.1 and WP_092590619.1 and WP_092591625.1) or (WP_092590619.1 and WP_092591625.1 and WP_092593583.1) or (WP_092590619.1 and WP_092591625.1 and WP_092593814.1) | -